Organism: Zea mays

Receptors in cell-cell communication lists:
1. A0A317Y452: listed by PlantPhoneDB; from orthologs
2. A0A317YCM6: listed by PlantPhoneDB; from orthologs
3. B6SWR0: listed by PlantPhoneDB; from orthologs
4. HAK8: listed by PlantPhoneDB; from orthologs
5. LOC100279541: listed by PlantPhoneDB; from orthologs

Ligand: B4F9U3